Pyruvate metabolism - Mycolicibacterium helvum
KEGG pathway mhev00620
Organism: Mycolicibacterium helvum (Prokaryotes > Bacteria > Actinomycetota > Mycolicibacterium)
Genes are placed on KEGG's reference pathway by orthology. The organism may not use every step.
Class: Metabolism > Carbohydrate metabolism

Pyruvate oxidation, pyruvate => acetyl-CoA (module M00307, complete in this genome)
(1) Pyruvate + Thiamin diphosphate => 2-(alpha-Hydroxyethyl)thiamine diphosphate. Pyruvate + Thiamin diphosphate <=> 2-(alpha-Hydroxyethyl)thiamine diphosphate + CO2 (R00014, EC 1.2.4.1). Catalysed by pyruvate dehydrogenase E1 component: aceE (MHEL_60210).
(2) 2-(alpha-Hydroxyethyl)thiamine diphosphate + Enzyme N6-(lipoyl)lysine <=> [Dihydrolipoyllysine-residue acetyltransferase] S-acetyldihydrolipoyllysine + Thiamin diphosphate (R03270, EC 1.2.4.1). Catalysed by pyruvate dehydrogenase E1 component: aceE.
(3) [Dihydrolipoyllysine-residue acetyltransferase] S-acetyldihydrolipoyllysine <=> Acetyl-CoA + Enzyme N6-(dihydrolipoyl)lysine. Acetyl-CoA + Enzyme N6-(dihydrolipoyl)lysine <=> CoA + [Dihydrolipoyllysine-residue acetyltransferase] S-acetyldihydrolipoyllysine (R02569, EC 2.3.1.12). Catalysed by pyruvate dehydrogenase E2 component (dihydrolipoyllysine-residue acetyltransferase): MHEL_37550, sucB (MHEL_59000).
Alternative to steps 1-3: Pyruvate => Acetyl-CoA. Pyruvate + CoA + NAD+ <=> Acetyl-CoA + CO2 + NADH + H+ (R00209, EC 1.2.1.104). Catalysed by pyruvate dehydrogenase E1 component: aceE; dihydrolipoyl dehydrogenase: lpdA (MHEL_15020), pdhD (MHEL_32050); pyruvate dehydrogenase E2 component (dihydrolipoyllysine-residue acetyltransferase): MHEL_37550, sucB. Alternatively: 2 Reduced ferredoxin + Acetyl-CoA + CO2 + 2 H+ <=> 2 Oxidized ferredoxin + Pyruvate + CoA (R01196, EC 1.2.7.1, 1.2.7.11). Catalysed by 2-oxoglutarate/2-oxoacid ferredoxin oxidoreductase subunit alpha: MHEL_02180; 2-oxoglutarate/2-oxoacid ferredoxin oxidoreductase subunit beta: orB (MHEL_02170); pyruvate-ferredoxin/flavodoxin oxidoreductase: nifJ-1 (MHEL_40660). Alternatively: Pyruvate + CoA + Oxidized flavodoxin <=> Acetyl-CoA + CO2 + Reduced flavodoxin (R10866, EC 1.2.8.1). Catalysed by pyruvate-ferredoxin/flavodoxin oxidoreductase: nifJ-1.
(4) Enzyme N6-(dihydrolipoyl)lysine <=> Enzyme N6-(lipoyl)lysine. Enzyme N6-(dihydrolipoyl)lysine + NAD+ <=> Enzyme N6-(lipoyl)lysine + NADH + H+ (R07618, EC 1.8.1.4). Catalysed by dihydrolipoyl dehydrogenase: lpdA, pdhD.

Further reactions
Acetate <=> Acetyl adenylate. ATP + Acetate <=> Diphosphate + Acetyl adenylate (R00316, EC 6.2.1.1). Catalysed by acetyl-CoA synthetase: MHEL_06220, MHEL_26690.
Acetyl adenylate <=> Acetyl-CoA. Acetyl adenylate + CoA <=> AMP + Acetyl-CoA (R00236, EC 6.2.1.1). Catalysed by acetyl-CoA synthetase: MHEL_06220, MHEL_26690.
Ethanol <=> Acetaldehyde. Ethanol + NADP+ <=> Acetaldehyde + NADPH + H+ (R00746, EC 1.1.1.2). Catalysed by alcohol dehydrogenase (NADP+): adhC2 (MHEL_41770).
Acetaldehyde <=> Acetyl-CoA. Acetaldehyde + CoA + NAD+ <=> Acetyl-CoA + NADH + H+ (R00228, EC 1.2.1.10). Catalysed by acetaldehyde dehydrogenase: mhpF_1 (MHEL_01560), mhpF_2 (MHEL_28220), mhpF_3 (MHEL_40940).
Ethanol <=> Acetaldehyde. Ethanol + NAD+ <=> Acetaldehyde + NADH + H+ (R00754, EC 1.1.1.1). Catalysed by S-(hydroxymethyl)glutathione dehydrogenase / alcohol dehydrogenase: MHEL_28820, MHEL_37500; alcohol dehydrogenase, propanol-preferring: MHEL_34030, MHEL_52630, adhA (MHEL_53140).

Compounds on the reference map, across all species
Pyruvate; Acetyl-CoA; Acetate; Oxaloacetate; Succinate; Formate; Thiamin diphosphate; Phosphoenolpyruvate; Malonyl-CoA; Acetaldehyde; Fumarate; (S)-Malate; (S)-Lactate; Acetyl phosphate; (R)-Lactate; Acetoacetyl-CoA; (S)-Lactaldehyde; Ethanol; Methylglyoxal; (R)-Lactaldehyde; (R)-2-Hydroxybutane-1,2,4-tricarboxylate; (R)-2-Ethylmalate; alpha-Isopropylmalate; Acetylenedicarboxylate; (R)-S-Lactoylglutathione; 2-Hydroxyethylenedicarboxylate; 2-(alpha-Hydroxyethyl)thiamine diphosphate; Acetyl adenylate; 2-Propylmalate; Enzyme N6-(lipoyl)lysine; Enzyme N6-(dihydrolipoyl)lysine; [Dihydrolipoyllysine-residue acetyltransferase] S-acetyldihydrolipoyllysine

Modules complete in this genome
Phosphate acetyltransferase-acetate kinase pathway, acetyl-CoA => acetate (M00579)
Pyruvate oxidation, pyruvate => acetyl-CoA (M00307)

Related pathways
Glycolysis / Gluconeogenesis; Citrate cycle (TCA cycle); Fatty acid biosynthesis; Alanine, aspartate and glutamate metabolism; Glycine, serine and threonine metabolism; Valine, leucine and isoleucine biosynthesis; Lysine biosynthesis; Glyoxylate and dicarboxylate metabolism; Propanoate metabolism; Butanoate metabolism; Nicotinate and nicotinamide metabolism; Biosynthesis of enediyne antibiotics
